Organism: Rattus norvegicus

Inferred computationally, by protein orthology, from the curated human pathway; names of forms and residue numbers follow that pathway's proteins.

Steps:

Step 1: Proteolysis of K48polyUb-K,p-S-PER1,2,3
Inputs: K48polyUb-K,p-S-PER1,2,3
Outputs: 3 ubiquitin
Takes place in: cytosol
Catalyst: 26S proteasome, endopeptidase activity
Where:
  K48polyUb-K,p-S-PER1,2,3 = any of phospho-Per2, phospho-Per1, phospho-Per3
  phospho-Per2: with ubiquitinylated lysine, O-phospho-L-serine at 396, O-phospho-L-serine at 662, O-phospho-L-serine at 665, O-phospho-L-serine at 668, O-phospho-L-serine at 671, O-phospho-L-serine at 674, O-phospho-L-serine at 479
  phospho-Per1: with O-phospho-L-serine, ubiquitinylated lysine
  phospho-Per3: with O-phospho-L-serine, ubiquitinylated lysine
  ubiquitin = any of Uba52(1-76), Ubc(1-76), UBB(1-76), Rps27a(1-76)
  26S proteasome = complex of 20S core particle, 19S regulatory particle
  20S core particle = complex of 2 20S CP outer ring, 2 20S CP inner ring
  20S CP outer ring = complex of PSMA2, PSMA4, PSMA3, PSMA5, PSMA7, PSMA6, PSMA1
  20S CP inner ring = complex of PSMB2, PSMB4, PSMB1, Homologues of PSMB6, PSMB3, PSMB5, PSMB7
  Homologues of PSMB6 = any of Psmb6l1(35-239), PSMB6
  19S regulatory particle = complex of 19S RP base, 19S RP lid
  19S RP base = complex of PSMC2:PSMC1:PSMD2, ADRM1, PSMC4:PSMC5, PSMC3:PSMC6, PSMD1
  PSMC2:PSMC1:PSMD2 = complex of PSMC2:PSMC1, PSMD2
  PSMC2:PSMC1 = complex of PSMC1, PSMC2
  PSMC4:PSMC5 = complex of PSMC5, PSMC4
  PSMC3:PSMC6 = complex of PSMC3, Ghost homologue of PSMC6
  19S RP lid = complex of PSMD8, 19S RP lid particle 2
  19S RP lid particle 2 = complex of 19S RP Lid Module 1, 19S RP lid particle 3
  19S RP Lid Module 1 = complex of PSMD11, PSMD7:PSMD12:PSMD13:PSMD14
  PSMD7:PSMD12:PSMD13:PSMD14 = complex of PSMD12, PSMD13, Q4V8E2, PSMD7
  19S RP lid particle 3 = complex of A0A8I5ZNE7, Ghost homologue of SEM1, PSMD6
Evidence (PubMed): 15917222

Participating genes (38): A0A8I5ZNE7, Adrm1, Per1, Per2, Per3, Psma1, Psma2, Psma3, Psma4, Psma5, Psma6, Psma7, Psmb1, Psmb2, Psmb3, Psmb4, Psmb5, Psmb6, Psmb6l1, Psmb7, Psmc1, Psmc2, Psmc3, Psmc4, Psmc5, Psmd1, Psmd11, Psmd12, Psmd13, Psmd2, Psmd6, Psmd7, Psmd8, Q4V8E2, Rps27a, Uba52, Ubb, Ubc

Pathway: Degradation of CRY and PER proteins
Reactome R-RNO-9932298

Part of: Circadian clock

Evidence (PubMed): 15917222, 18782782, 23452855, 17463251, 23452856